# Solute transport > porins > outer membrane porin (OEP21)

Organism: Marchantia polymorpha
Source: MapMan bin assignment (MapMan store resource 538)

Genes assigned to this bin (1):
- mapoly0001s0026

Identifier: 24.4.2
Parent bin: Solute transport > porins
